# Monobactam biosynthesis - Capnocytophaga sputigena
KEGG pathway cspu00261
Organism: Capnocytophaga sputigena (Prokaryotes > Bacteria > Bacteroidota > Capnocytophaga)
The steps and any description are KEGG's general ones. This genome's genes are matched to them by orthology.
Only part of this genome's gene assignments is listed here.
Class: Metabolism > Biosynthesis of other secondary metabolites

Monobactams are beta-lactam antibiotics containing a monocyclic beta-lactam nucleus, which is structurally different from penicillin and cephalosporin core structures with another fused ring. This diagram shows biosynthesis of nocardicin A, a naturally occurring monobactam, via the pentapeptide formed by condensation of L-4-hydroxyphenylglycine (L-pHPG), L-arginine and L-serine. Other naturally occurring monobactams are also shown but the biosynthetic pathway is not yet fully characterized. Sulfazecin and other 3-aminomonobactamic acid derivatives are derived from serine or threonine, and tabtoxinine-beta-lactam is a phytotoxin. Aztreonam, a synthetic monobactam originally isolated as SQ 26,180 from Chromobacterium violaceum, is the first clinically used monobactam.

Reactions:
L-Aspartate => 4-Phospho-L-aspartate. ATP + L-Aspartate <=> ADP + 4-Phospho-L-aspartate (R00480, EC 2.7.2.4). Catalysed by aspartate kinase: CGC55_12620; bifunctional aspartokinase / homoserine dehydrogenase 1: CGC55_11820.
Sulfate => Adenylyl sulfate. ATP + Sulfate <=> Diphosphate + Adenylyl sulfate (R00529, EC 2.7.7.4). Catalysed by sulfate adenylyltransferase subunit 1: CGC55_12805; sulfate adenylyltransferase subunit 2: CGC55_06415.
Pyruvate + L-Aspartate 4-semialdehyde => (2S,4S)-4-Hydroxy-2,3,4,5-tetrahydrodipicolinate. L-Aspartate 4-semialdehyde + Pyruvate <=> (2S,4S)-4-Hydroxy-2,3,4,5-tetrahydrodipicolinate + H2O (R10147, EC 4.3.3.7). Catalysed by 4-hydroxy-tetrahydrodipicolinate synthase: CGC55_02190.
(2S,4S)-4-Hydroxy-2,3,4,5-tetrahydrodipicolinate => 2,3,4,5-Tetrahydrodipicolinate. 2,3,4,5-Tetrahydrodipicolinate + NAD+ + H2O <=> (2S,4S)-4-Hydroxy-2,3,4,5-tetrahydrodipicolinate + NADH + H+ (R04198, EC 1.17.1.8). Catalysed by 4-hydroxy-tetrahydrodipicolinate reductase: dapB (CGC55_02250).
(2S,4S)-4-Hydroxy-2,3,4,5-tetrahydrodipicolinate => 2,3,4,5-Tetrahydrodipicolinate. 2,3,4,5-Tetrahydrodipicolinate + NADP+ + H2O <=> (2S,4S)-4-Hydroxy-2,3,4,5-tetrahydrodipicolinate + NADPH + H+ (R04199, EC 1.17.1.8). Catalysed by 4-hydroxy-tetrahydrodipicolinate reductase: dapB.

Other genes on the map:
CGC55_09105: aspartate-semialdehyde dehydrogenase [K00133; EC 1.2.1.11]
